Pathway: Acarbose and validamycin biosynthesis - Pseudoalteromonas agarivorans
KEGG pathway paga00525
Organism: Pseudoalteromonas agarivorans (Prokaryotes > Bacteria > other Gammaproteobacteria > Pseudoalteromonas)
Projected from a reference pathway through KEGG orthologs, so not all of it need apply to this organism.
Class: Metabolism > Biosynthesis of other secondary metabolites

[Reactions]
  D-Glucose 1-phosphate => dTDP-glucose. dTTP + D-Glucose 1-phosphate <=> Diphosphate + dTDP-glucose (R02328, EC 2.7.7.24). Catalysed by glucose-1-phosphate thymidylyltransferase: rfbA (PAGA_a0516).
  dTDP-glucose => dTDP-4-oxo-6-deoxy-D-glucose. dTDP-glucose <=> dTDP-4-oxo-6-deoxy-D-glucose + H2O (R06513, EC 4.2.1.46). Catalysed by dTDP-glucose 4,6-dehydratase: rfbB (PAGA_a0518).

[Compounds on the reference map, across all species]
D-Glucose 1-phosphate; dTDP-glucose; dTDP-4-amino-4,6-dideoxy-D-glucose; Acarbose; dTDP-4-oxo-6-deoxy-D-glucose; Validamycin A; 2-epi-5-epi-Valiolone; 2-epi-5-epi-Valiolone 7-phosphate; 5-epi-Valiolone 7-phosphate; 5-epi-Valiolone; 2-Keto-5-epi-valiolone; Valienone; Valienone 7-phosphate; Salbostatin; Cetoniacytone A; Validoxylamine A; alpha-D-Sedoheptulopyranose 7-phosphate; Acarbose 7IV-phosphate; 5-epi-Valiolol 7-phosphate; 1-epi-Valienol 7-phosphate; 1,7-Diphospho-1-epi-valienol; NDP-1-epi-valienol 7-phosphate; dTDP-acarviose-7-phosphate; 1-epi-Valienol 1-phosphate; NDP-1-epi-valienol; Salbostatin 6'-phosphate; Validamine 7-phosphate; Validone 7-phosphate; Validoxylamine A 7'-phosphate; 2-Amino-5-epi-valiolone; 2-Aminovalienone; Cetoniacytone B; Validamycin B; Valienol 1-phosphate; GDP-valienol; Valienol 7-phosphate

[Related pathways]
  Pentose phosphate pathway; Amino sugar and nucleotide sugar metabolism
